# Quorum sensing - Lacticaseibacillus styriensis
KEGG pathway lsb02024
Organism: Lacticaseibacillus styriensis (Prokaryotes > Bacteria > Bacilli > Lacticaseibacillus)
Genes are placed on KEGG's reference pathway by orthology. The organism may not use every step.
Only part of this genome's gene assignments is listed here.
Class: Cellular Processes > Cellular community - prokaryotes

Interactions and regulation (reference wiring, genes placed by orthology)
Key: -> activation, -| inhibition, => induced expression, =| repressed expression, --- binding, -+- dissociation, ..> indirect effect, -/- lost interaction, ... state change.
LACSTY_002293 [agrA] => LACSTY_002293 [agrA]
LACSTY_002293 [agrA] => LACSTY_002385 [blpA]

Genes
LACSTY_000570: tagatose-bisphosphate aldolase [K01635; EC 4.1.2.40]
LACSTY_000264: ABC transporter ATP-binding protein [K01995]
LACSTY_000261: ABC transporter substrate-binding protein [K01999]
secA (LACSTY_000883): preprotein translocase subunit SecA [K03070; EC 7.4.2.8]
secA2 (LACSTY_001045): preprotein translocase subunit SecA [K03070; EC 7.4.2.8]
secE (LACSTY_002179): preprotein translocase subunit SecE [K03073]
secG (LACSTY_000921): preprotein translocase subunit SecG [K03075]
LACSTY_001046: preprotein translocase subunit SecY [K03076]
secY (LACSTY_002403): preprotein translocase subunit SecY [K03076]
ffh (LACSTY_001559): signal recognition particle subunit SRP54 [K03106; EC 3.6.5.4]
ftsY (LACSTY_001563): fused signal recognition particle receptor [K03110]
yajC (LACSTY_000665): preprotein translocase subunit YajC [K03210]
yajC (LACSTY_002650): preprotein translocase subunit YajC [K03210]
yidC (LACSTY_001634): YidC/Oxa1 family membrane protein insertase [K03217]
yidC (LACSTY_002929): YidC/Oxa1 family membrane protein insertase [K03217]
LACSTY_002293: response regulator transcription factor [K07707]
LACSTY_000307: peptide ABC transporter substrate-binding protein [K15580]
LACSTY_001203: peptide ABC transporter substrate-binding protein [K15580]
LACSTY_001965: ABC transporter ATP-binding protein [K15583]
LACSTY_002385: peptide cleavage/export ABC transporter [K20344]
